A KEGG organism pathway
Organism: Nostoc linckia (Prokaryotes > Bacteria > Cyanobacteriota > Nostoc)
Genes are placed on KEGG's reference pathway by orthology. The organism may not use every step.
Only part of this genome's gene assignments is listed here.

Reactions
  L-Serine => Hydroxypyruvate. L-Serine + Glyoxylate <=> Hydroxypyruvate + Glycine (R00588, EC 2.6.1.45). Catalysed by alanine-glyoxylate transaminase / serine-glyoxylate transaminase / serine-pyruvate transaminase: NIES25_04350.
  Phosphoenolpyruvate => Oxaloacetate. Orthophosphate + Oxaloacetate <=> H2O + Phosphoenolpyruvate + CO2 (R00345, EC 4.1.1.31). Catalysed by phosphoenolpyruvate carboxylase: NIES25_27030.
  Oxaloacetate => (S)-Malate. (S)-Malate + NAD+ <=> Oxaloacetate + NADH + H+ (R00342, EC 1.1.1.37). Catalysed by malate dehydrogenase: NIES25_26350.
  Acetate <=> Acetyl phosphate. ATP + Acetate <=> ADP + Acetyl phosphate (R00315, EC 2.7.2.1). Catalysed by acetate kinase: NIES25_17830.
  Acetate <=> Acetyl-CoA. ATP + Acetate + CoA <=> AMP + Diphosphate + Acetyl-CoA (R00235, EC 6.2.1.1). Catalysed by acetyl-CoA synthetase: NIES25_23200.
  (2R)-3-Sulfolactate => 3-Sulfopyruvate. (2R)-3-Sulfolactate + NAD+ <=> 3-Sulfopyruvate + NADH + H+ (R07136, EC 1.1.1.37). Catalysed by malate dehydrogenase: NIES25_26350.
  D-Fructose 6-phosphate => D-Fructose 1,6-bisphosphate. ATP + D-Fructose 6-phosphate <=> ADP + D-Fructose 1,6-bisphosphate (R00756, EC 2.7.1.11). Catalysed by ATP-dependent phosphofructokinase / diphosphate-dependent phosphofructokinase: NIES25_05030.
  3-Phospho-D-glycerate => 3-Phosphonooxypyruvate. 3-Phospho-D-glycerate + NAD+ <=> 3-Phosphonooxypyruvate + NADH + H+ (R01513, EC 1.1.1.95). Catalysed by D-3-phosphoglycerate dehydrogenase / 2-oxoglutarate reductase: NIES25_38880.
  S-Formylglutathione => Formate. S-Formylglutathione + H2O <=> Formate + Glutathione (R00527, EC 3.1.2.12). Catalysed by S-formylglutathione hydrolase: NIES25_18590.

Name of this pathway: Methane metabolism - Nostoc linckia
KEGG pathway nlk00680
Class: Metabolism > Energy metabolism
